Glyoxylate cycle in Ferrovibrio terrae

Class: Carbohydrate metabolism. Proteins placed by automatic annotation (unreviewed entries).

Sub-pathway: (S)-malate from isocitrate
Step 2 of 2: malate synthase (EC 2.3.3.9). Genes: glcB (FNB15_07615, A0A516H043)
  glyoxylate + acetyl-CoA + H2O = (S)-malate + CoA + H(+) [RHEA:18181]
